Capnocytophaga canimorsus Rmd13-Crie

Carbohydrate-active enzymes of this genome, by CAZy family (locus or protein name [GenBank protein]).
Taxonomy ID: 28188
Lineage: cellular organisms; Bacteria; Pseudomonadati; FCB group; Bacteroidota/Chlorobiota group; Bacteroidota; Flavobacteriia; Flavobacteriales; Flavobacteriaceae; Capnocytophaga
Glycoside Hydrolases (GH) in 40 proteins; GlycosylTransferases (GT) in 26 proteins; Carbohydrate Esterases (CE) in 3 proteins; Carbohydrate-Binding Modules (CBM) in 5 proteins

GH2 (3): DKB58_05060 [AWL78355.1]; DKB58_08850 [AWL79035.1]; DKB58_03840 [AWL78136.1]
GH3 (1): DKB58_04720 [AWL78298.1]
GH13 (4): DKB58_09610 [AWL79173.1]; DKB58_07065 [AWL79548.1]; DKB58_07115 [AWL78725.1]; DKB58_07075 [AWL78717.1]
GH18 (2): DKB58_00095 [AWL77483.1]; DKB58_00115 [AWL77487.1]
GH20 (4): DKB58_09545 [AWL79161.1]; DKB58_09465 [AWL79150.1]; DKB58_06120 [AWL78551.1]; DKB58_04775 [AWL78308.1]
GH23 (2): DKB58_02330 [AWL77873.1]; DKB58_03125 [AWL78012.1]
GH23+CBM50 (1): DKB58_03965 [AWL78159.1]
GH29 (3): DKB58_00460 [AWL79457.1]; DKB58_04535 [AWL78263.1]; DKB58_02240 [AWL77859.1]
GH31+CBM32 (1): DKB58_06780 [AWL78670.1]
GH33 (1): DKB58_09915 [AWL79231.1]
GH57 (1): DKB58_09560 [AWL79584.1]
GH65 (1): DKB58_07120 [AWL78726.1]
GH73+CBM50 (1): DKB58_01340 [AWL77702.1]
GH84 (1): DKB58_05245 [AWL78391.1]
GH92 (4): DKB58_09550 [AWL79162.1]; DKB58_04510 [AWL78259.1]; DKB58_08520 [AWL78973.1]; DKB58_07965 [AWL78880.1]
GH95 (1): DKB58_01085 [AWL77660.1]
GH97 (1): DKB58_07070 [AWL78716.1]
GH109 (2): DKB58_10095 [AWL79260.1]; DKB58_07560 [AWL78805.1]
GH110 (1): DKB58_01420 [AWL77714.1]
GH123 (1): DKB58_03935 [AWL78155.1]
GH130 (1): DKB58_07615 [AWL78816.1]
GH133 (1): DKB58_09595 [AWL79170.1]
GH171 (1): DKB58_03415 [AWL79497.1]
GHnc (1): DKB58_06020 [AWL78535.1]
GT2 (10): DKB58_07255 (fragment) [AWL78748.1]; DKB58_03330 [AWL78046.1]; DKB58_09125 [AWL79085.1]; DKB58_06850 [AWL78680.1]; DKB58_01980 [AWL79477.1]; DKB58_07235 [AWL78744.1]; DKB58_05370 [AWL78414.1]; DKB58_03775 [AWL78124.1]; DKB58_05115 [AWL78366.1]; DKB58_03890 [AWL78146.1]
GT3+GT35 (1): DKB58_09555 [AWL79163.1]
GT4 (5): DKB58_01825 [AWL77787.1]; DKB58_03770 [AWL78123.1]; DKB58_09565 [AWL79164.1]; DKB58_03790 [AWL78126.1]; DKB58_01415 (BshA) [AWL77713.1]
GT5 (1): DKB58_10800 (fragment) [AWL79387.1]
GT9 (1): DKB58_02610 [AWL79484.1]
GT19 (1): DKB58_00905 [AWL77624.1]
GT28 (1): DKB58_06630 (MurG) [AWL78641.1]
GT30 (1): DKB58_08030 [AWL79564.1]
GT51 (2): DKB58_05350 (PbpC) [AWL79520.1]; DKB58_08265 [AWL79571.1]
GT119 (2): DKB58_06730 [AWL78660.1]; DKB58_06625 [AWL78640.1]
CE4 (1): DKB58_04245 [AWL78210.1]
CE11 (1): DKB58_02705 [AWL77937.1]
CE14 (1): DKB58_03925 (Bshb1) [AWL78153.1]
CBM50 (1): DKB58_01080 [AWL77659.1]
CBM50+CBM50+CBM50 (1): DKB58_04015 [AWL79508.1]